Pathway: Thiamine metabolism - Legionella hackeliae
KEGG pathway lha00730
Organism: Legionella hackeliae (Prokaryotes > Bacteria > other Gammaproteobacteria > Legionella)
Genes are placed on KEGG's reference pathway by orthology. The organism may not use every step.
Class: Metabolism > Metabolism of cofactors and vitamins

Thiamine salvage pathway, HMP/HET => TMP (module M00899, complete in this genome):
1) 5-(2-Hydroxyethyl)-4-methylthiazole => 4-Methyl-5-(2-phosphooxyethyl)thiazole. ATP + 5-(2-Hydroxyethyl)-4-methylthiazole <=> ADP + 4-Methyl-5-(2-phosphooxyethyl)thiazole (R04448, EC 2.7.1.50). Catalysed by hydroxyethylthiazole kinase: thiM (LHA_0414).
2) New starting compound: 4-Amino-5-hydroxymethyl-2-methylpyrimidine => 4-Amino-2-methyl-5-(phosphooxymethyl)pyrimidine. ATP + 4-Amino-5-hydroxymethyl-2-methylpyrimidine <=> ADP + 4-Amino-2-methyl-5-(phosphooxymethyl)pyrimidine (R03471, EC 2.7.1.49). Catalysed by hydroxymethylpyrimidine/phosphomethylpyrimidine kinase: LHA_0417.
3) 4-Amino-2-methyl-5-(phosphooxymethyl)pyrimidine => 4-Amino-5-hydroxymethyl-2-methylpyrimidine diphosphate. ATP + 4-Amino-2-methyl-5-(phosphooxymethyl)pyrimidine <=> ADP + 4-Amino-5-hydroxymethyl-2-methylpyrimidine diphosphate (R04509, EC 2.7.4.7). Catalysed by hydroxymethylpyrimidine/phosphomethylpyrimidine kinase: LHA_0417.
4) 4-Amino-5-hydroxymethyl-2-methylpyrimidine diphosphate + 4-Methyl-5-(2-phosphooxyethyl)thiazole => Thiamin monophosphate. 4-Amino-5-hydroxymethyl-2-methylpyrimidine diphosphate + 4-Methyl-5-(2-phosphooxyethyl)thiazole <=> Diphosphate + Thiamin monophosphate (R03223, EC 2.5.1.3). Catalysed by thiamine-phosphate pyrophosphorylase: thiE (LHA_0413).

Thiamine biosynthesis, archaea, AIR (+ NAD+) => TMP/TPP (module M00896, partly present):
1) Glycine + NAD+ => ADP-5-ethyl-4-methylthiazole-2-carboxylate. Reaction R12026. No gene is listed for this step.
2) ADP-5-ethyl-4-methylthiazole-2-carboxylate => 2-(2-Carboxy-4-methylthiazol-5-yl)ethyl phosphate. Reaction R10711. No gene is listed for this step.
3) New starting compound: Aminoimidazole ribotide => 4-Amino-2-methyl-5-(phosphooxymethyl)pyrimidine. Reaction R03472. No gene is listed for this step.
4) 4-Amino-2-methyl-5-(phosphooxymethyl)pyrimidine => 4-Amino-5-hydroxymethyl-2-methylpyrimidine diphosphate. Reaction R04509 (LHA_0417), as in step 3 of module M00899.
5) 4-Amino-5-hydroxymethyl-2-methylpyrimidine diphosphate + 2-(2-Carboxy-4-methylthiazol-5-yl)ethyl phosphate => Thiamin monophosphate. 4-Amino-5-hydroxymethyl-2-methylpyrimidine diphosphate + 2-(2-Carboxy-4-methylthiazol-5-yl)ethyl phosphate <=> Thiamin monophosphate + Diphosphate + CO2 (R10712, EC 2.5.1.3). Catalysed by thiamine-phosphate pyrophosphorylase: thiE.
6) Thiamin monophosphate => Thiamin diphosphate. ATP + Thiamin monophosphate <=> ADP + Thiamin diphosphate (R00617, EC 2.7.4.16). Catalysed by thiamine-monophosphate kinase: thiL (LHA_2322).

Further reactions:
Thiamin monophosphate => Thiamine. Thiamin monophosphate + H2O <=> Thiamine + Orthophosphate (R02135, EC 3.1.3.100). Catalysed by ribosome biogenesis GTPase / thiamine phosphate phosphatase: rsgA (LHA_2781).
Thiamin diphosphate => Thiamin monophosphate. Thiamin diphosphate + H2O <=> Thiamin monophosphate + Orthophosphate (R00615, EC 3.6.1.-). Catalysed by ribosome biogenesis GTPase / thiamine phosphate phosphatase: rsgA.
Thiamin diphosphate => Thiamin triphosphate. Thiamin diphosphate + ADP <=> Thiamin triphosphate + AMP (R11319, EC 2.7.4.3). Catalysed by adenylate kinase: adk (LHA_1889).
[Enzyme]-cysteine + L-Cysteine => [Enzyme]-S-sulfanylcysteine. [Enzyme]-cysteine + L-Cysteine <=> [Enzyme]-S-sulfanylcysteine + L-Alanine (R07460, EC 2.8.1.7). Catalysed by cysteine desulfurase: iscS (LHA_2202).

Modules complete in this genome:
Thiamine salvage pathway, HMP/HET => TMP (M00899)
